EMBL GEMs Cryobacterium roopkundense RuG17: Glycolysis / Gluconeogenesis
Organism: Cryobacterium roopkundense RuG17
22 reactions and 37 genes.
The model file names no subsystems; reactions are grouped by the subsystem or pathway that their identifiers have in BiGG, VMH, KEGG or MetaCyc, so a group may be only a fragment of its pathway.

1. Alcohol dehydrogenase (ethanol, NADP), EC 1.1.1.1, 1.1.1.184, 1.1.1.2
   Ethanol + Nicotinamide adenine dinucleotide phosphate <=> Acetaldehyde + H+ + Nicotinamide adenine dinucleotide phosphate - reduced  (cytosol)
   Genes: WP_035836599.1 or WP_035839773.1

2. Enolase, EC 4.2.1.11
   D-Glycerate 2-phosphate <=> H2O + Phosphoenolpyruvate  (cytosol)
   Genes: WP_035835029.1

3. Pyruvate kinase, EC 2.7.1.40
   ADP + H+ + Phosphoenolpyruvate => ATP + Pyruvate  (cytosol)
   Genes: WP_035834698.1 or WP_035836471.1 or WP_084141311.1

4. Pyruvate dehydrogenase, EC 2.3.1.12
   Coenzyme A + Nicotinamide adenine dinucleotide + Pyruvate => Acetyl-CoA + CO2 + Nicotinamide adenine dinucleotide - reduced  (cytosol)
   Genes: (WP_035836510.1 and WP_035838807.1 and WP_035839213.1) or (WP_035839213.1 and WP_035840482.1 and WP_035840527.1 and WP_084141814.1)

5. Phosphoenolpyruvate synthase, EC 2.7.9.2
   ATP + H2O + Pyruvate => AMP + 2 H+ + Phosphoenolpyruvate + Phosphate  (cytosol)
   Genes: WP_035840709.1

6. Fructose-bisphosphate aldolase, EC 4.1.2.13
   D-Fructose 1,6-bisphosphate <=> Dihydroxyacetone phosphate + Glyceraldehyde 3-phosphate  (cytosol)
   Genes: WP_035834996.1

7. Triose-phosphate isomerase, EC 5.3.1.1
   Dihydroxyacetone phosphate <=> Glyceraldehyde 3-phosphate  (cytosol)
   Genes: WP_035835951.1 or WP_035835952.1

8. Fructose 6-phosphate aldolase, EC 4.1.2
   D-Fructose 6-phosphate <=> Dihydroxyacetone + Glyceraldehyde 3-phosphate  (cytosol)

9. Glyceraldehyde-3-phosphate dehydrogenase, EC 1.2.1.59
   Glyceraldehyde 3-phosphate + Nicotinamide adenine dinucleotide + Phosphate <=> 3-Phospho-D-glyceroyl phosphate + H+ + Nicotinamide adenine dinucleotide - reduced  (cytosol)
   Genes: WP_035835953.1 or WP_084141020.1

10. Phosphoglycerate kinase, EC 2.7.2.3
   3-Phospho-D-glycerate + ATP <=> 3-Phospho-D-glyceroyl phosphate + ADP  (cytosol)
   Genes: WP_035835952.1

11. Fructose-bisphosphatase, EC 3.1.3.11
   D-Fructose 1,6-bisphosphate + H2O => D-Fructose 6-phosphate + Phosphate  (cytosol)
   Genes: WP_052542539.1

12. Glucose 6 phosphate isomerase, EC 5.3.1.9
   Beta D glucose 6 phosphate <=> D-Fructose 6-phosphate  (cytosol)
   Genes: WP_035835945.1

13. Glucose-6-phosphate isomerase, EC 5.3.1.9
   D-Glucose 6-phosphate <=> D-Fructose 6-phosphate  (cytosol)
   Genes: WP_035835945.1

14. Glycine-cleavage complex, EC 1.8.1.4
   Nicotinamide adenine dinucleotide + Dihydrolipolprotein => H+ + Nicotinamide adenine dinucleotide - reduced + Lipoylprotein  (cytosol)
   Genes: WP_035839213.1 or (WP_035836267.1 and WP_052542288.1)

15. Hexokinase (D-glucose:ATP), EC 2.7.1.2
   ATP + D-Glucose => ADP + D-Glucose 6-phosphate + H+  (cytosol)
   Genes: WP_035834457.1 or WP_035835292.1 or WP_035838288.1 or WP_035839187.1 or WP_084141439.1

16. PEPCK re, EC 4.1.1.32
   GTP + Oxaloacetate => CO2 + GDP + Phosphoenolpyruvate  (cytosol)
   Genes: WP_035837811.1

17. Phosphoglycerate mutase, EC 5.4.2.12
   D-Glycerate 2-phosphate <=> 3-Phospho-D-glycerate  (cytosol)
   Genes: WP_035834923.1 or WP_035836223.1 or WP_035840048.1

18. 1,4-alpha-glucan branching enzyme (glycogen -> bglycogen), EC 2.4.1.18
   Glycogen => Branching glycogen  (cytosol)
   Genes: WP_084141238.1

19. Glycogen debranching enzyme (bglycogen -> glycogen), EC 2.4.1.18
   Branching glycogen => Glycogen  (cytosol)
   Genes: WP_035837965.1 or WP_052542256.1

20. Glycogen phosphorylase
   Glycogen + Phosphate => D-Glucose 1-phosphate  (cytosol)
   Genes: WP_035836904.1 or WP_084141238.1

21. Glucose-1-phosphate adenylyltransferase, EC 2.7.7.27
   ATP + D-Glucose 1-phosphate + H+ => ADPglucose + Diphosphate  (cytosol)
   Genes: WP_035835926.1 or WP_035839865.1

22. Glycogen synthase (ADPGlc), EC 2.4.1.21
   ADPglucose => ADP + Glycogen + H+  (cytosol)